Organism: Brassica rapa
Source: MapMan bin assignment (PLAZA 5.0)

Genes assigned to this bin (3):
- BraA03t15019Z
- BraA03t15020Z
- BraA08t33895Z

MapMan bin: RNA processing > pre-mRNA splicing > U1/U2/U4/U5-associated Sm accessory ribonucleoprotein complex > component Sm-F
Identifier: 16.2.2.6
Parent bin: RNA processing > pre-mRNA splicing > U1/U2/U4/U5-associated Sm accessory ribonucleoprotein complex
